# Riboflavin metabolism - Clostridium tetani 12124569
KEGG pathway ctet00740
Organism: Clostridium tetani 12124569 (Prokaryotes > Bacteria > Clostridia > Clostridium)
Genes are placed on KEGG's reference pathway by orthology. The organism may not use every step.
Class: Metabolism > Metabolism of cofactors and vitamins

Riboflavin biosynthesis, plants and bacteria, GTP => riboflavin/FMN/FAD (module M00125, partly present):
Step 1: GTP => 2,5-Diamino-6-(5-phospho-D-ribosylamino)pyrimidin-4(3H)-one. GTP + 4 H2O <=> Formate + 2,5-Diamino-6-(5-phospho-D-ribosylamino)pyrimidin-4(3H)-one + 2 Orthophosphate (R00425, EC 3.5.4.25). Catalysed by 3,4-dihydroxy 2-butanone 4-phosphate synthase / GTP cyclohydrolase II: ribA (BN906_00704).
Step 2: 2,5-Diamino-6-(5-phospho-D-ribosylamino)pyrimidin-4(3H)-one => 5-Amino-6-(5'-phosphoribosylamino)uracil. 2,5-Diamino-6-(5-phospho-D-ribosylamino)pyrimidin-4(3H)-one + H2O <=> 5-Amino-6-(5'-phosphoribosylamino)uracil + Ammonia (R03459, EC 3.5.4.26). Catalysed by diaminohydroxyphosphoribosylaminopyrimidine deaminase / 5-amino-6-(5-phosphoribosylamino)uracil reductase: BN906_00702.
Step 3: 5-Amino-6-(5'-phosphoribosylamino)uracil => 5-Amino-6-(5'-phospho-D-ribitylamino)uracil. 5-Amino-6-(5'-phospho-D-ribitylamino)uracil + NADP+ <=> 5-Amino-6-(5'-phosphoribosylamino)uracil + NADPH + H+ (R03458, EC 1.1.1.193). Catalysed by diaminohydroxyphosphoribosylaminopyrimidine deaminase / 5-amino-6-(5-phosphoribosylamino)uracil reductase: BN906_00702.
Step 4: 5-Amino-6-(5'-phospho-D-ribitylamino)uracil => 5-Amino-6-(1-D-ribitylamino)uracil. Reaction R07280. No gene is listed for this step.
Step 5: New starting compound: D-Ribulose 5-phosphate => L-3,4-Dihydroxybutan-2-one 4-phosphate. D-Ribulose 5-phosphate <=> L-3,4-Dihydroxybutan-2-one 4-phosphate + Formate (R07281, EC 4.1.99.12). Catalysed by 3,4-dihydroxy 2-butanone 4-phosphate synthase: ribB (BN906_00970); 3,4-dihydroxy 2-butanone 4-phosphate synthase / GTP cyclohydrolase II: ribA.
Step 6: 5-Amino-6-(1-D-ribitylamino)uracil + L-3,4-Dihydroxybutan-2-one 4-phosphate => 6,7-Dimethyl-8-(D-ribityl)lumazine. 5-Amino-6-(1-D-ribitylamino)uracil + L-3,4-Dihydroxybutan-2-one 4-phosphate <=> 6,7-Dimethyl-8-(D-ribityl)lumazine + 2 H2O + Orthophosphate (R04457, EC 2.5.1.78). Catalysed by 6,7-dimethyl-8-ribityllumazine synthase: ribH (BN906_00705).
Step 7: 6,7-Dimethyl-8-(D-ribityl)lumazine => Riboflavin. 2 6,7-Dimethyl-8-(D-ribityl)lumazine <=> Riboflavin + 5-Amino-6-(1-D-ribitylamino)uracil (R00066, EC 2.5.1.9). Catalysed by riboflavin synthase: BN906_00703.
Step 8: Riboflavin => FMN. ATP + Riboflavin <=> ADP + FMN (R00549, EC 2.7.1.26). Catalysed by riboflavin kinase / FMN adenylyltransferase: ribC (BN906_01376).
Step 9: FMN => FAD. ATP + FMN <=> Diphosphate + FAD (R00161, EC 2.7.7.2). Catalysed by riboflavin kinase / FMN adenylyltransferase: ribC.

Further reactions:
- Dimethylallyl diphosphate => Dimethylallyl phosphate. Dimethylallyl diphosphate + H2O <=> Dimethylallyl phosphate + Orthophosphate (R12896, EC 3.6.1.-). Catalysed by ADP-ribose diphosphatase: mutT_2 (BN906_01098).
- Prenol => Dimethylallyl phosphate. Prenol + ATP <=> Dimethylallyl phosphate + ADP (R12897, EC 2.7.1.-). Catalysed by hydroxyethylthiazole kinase: BN906_01899.
